Dimethylallyl diphosphate biosynthesis in Blastopirellula retiformator

Class: Isoprenoid biosynthesis. Proteins placed by automatic annotation (unreviewed entries).

Sub-pathway: dimethylallyl diphosphate from (2E)-4-hydroxy-3-methylbutenyl diphosphate
Step 1 of 1: 4-hydroxy-3-methylbut-2-enyl diphosphate reductase (EC 1.17.7.4). Genes: ispH (Enr8_37920, A0A5C5V244)
  isopentenyl diphosphate + 2 oxidized [2Fe-2S]-[ferredoxin] + H2O = (2E)-4-hydroxy-3-methylbut-2-enyl diphosphate + 2 reduced [2Fe-2S]-[ferredoxin] + 2 H(+) [RHEA:24488]
  dimethylallyl diphosphate + 2 oxidized [2Fe-2S]-[ferredoxin] + H2O = (2E)-4-hydroxy-3-methylbut-2-enyl diphosphate + 2 reduced [2Fe-2S]-[ferredoxin] + 2 H(+) [RHEA:24825]
